# Circadian entrainment - Ictidomys tridecemlineatus (thirteen-lined ground squirrel)
KEGG pathway iti04713
Organism: Ictidomys tridecemlineatus (thirteen-lined ground squirrel) (Eukaryotes > Animals > Mammals > Rodents)
Genes are placed on KEGG's reference pathway by orthology. The organism may not use every step.
Class: Organismal Systems > Environmental adaptation

Interactions and regulation (reference wiring, genes placed by orthology)
Itpr1/Itpr3 is linked to Nos1 and Calm1 group (Calm1, Calml6, Calm2, Calml4, Calml5, Calm3, 101975217 [CALM], 101976513 [CALM]) via Calcium cation.
Calm1 group activates Camk2b group (Camk2b, Camk2a, Camk2g, Camk2d).
Camk2b group activates Nos1 by phosphorylation.
Camk2b group indirectly activates Mapk3/Mapk1.
Nos1 is linked to Mapk3/Mapk1 and Rasd1 via Nitric oxide.
Rasd1 activates Gnai3 group (Gnai3, Gnai1, Gnai2, Gnao1, Gnb1, Gnb2, Gnb3, Gnb4, Gnb5, Gng2, Gng3, Gng4, Gng5, Gng7, Gng8, Gng11, Gng14, Gng12, Gng13, Gngt1, Gngt2, 101954847 [GNG10], 101964645 [GNG10]).
Gnai3 group indirectly activates Mapk3/Mapk1.
Mapk3/Mapk1 activates Rps6ka5 by phosphorylation.
Rps6ka5 activates Creb1 by phosphorylation.
Creb1 induces expression of Per1/Per2/Per3 and Fos.
Ryr1/Ryr2/Ryr3 is linked to Nos1 and Calm1 group via Calcium cation.
L-Glutamate is linked to Gria1 group (Gria1, Gria2, Gria3, Gria4) and Grin1 group (Grin1, Grin2a, Grin2b, Grin2c, Grin2d) (relation type not given).
Grin1 group is linked to Nos1 and Calm1 group via Calcium cation.
Grin1 group indirectly activates Cacna1g/Cacna1h/Cacna1i.
Cacna1g/Cacna1h/Cacna1i is linked to Nos1 and Calm1 group via Calcium cation.
Gria1 group indirectly activates Grin1 group.
Grin1 group indirectly activates Cacna1c/Cacna1d.
Cacna1c/Cacna1d is linked to Calm1 group and Nos1 via Calcium cation.
Nos1 is linked to Gucy1a2 group (Gucy1a2, Gucy1a1, Gucy1b1, 101964576 [GUCY1B]) via Nitric oxide.
Gucy1a2 group is linked to Prkg1/Prkg2 via 3',5'-Cyclic GMP.
Prkg1/Prkg2 indirectly activates Creb1.
Adcyap1 activates Adcyap1r1.
Adcyap1r1 activates Gnb1 group (Gnb1, Gnb2, Gnb3, Gnb4, Gnb5, Gng2, Gng3, Gng4, Gng5, Gng7, Gng8, Gng11, Gng14, Gng12, Gng13, Gngt1, Gngt2, 101967288 [GNAS], 101971027 [GNAS], 101954847 [GNG10], 101964645 [GNG10]).
Gnb1 group activates Adcy1 group (Adcy1, Adcy2, Adcy3, Adcy4, Adcy5, Adcy6, Adcy7, Adcy8, Adcy9, Adcy10, 101955741 [ADCY10], 101962750 [ADCY10]).
Adcy1 group is linked to Prkaca/Prkacb via 3',5'-Cyclic AMP.
Prkaca/Prkacb activates Creb1 by phosphorylation.
Prkaca/Prkacb indirectly activates Rps6ka5.
Adcyap1r1 activates 101967288 [GNAS]/101971027 [GNAS].
101967288 [GNAS]/101971027 [GNAS] activates Adcy1 group.
101967288 [GNAS]/101971027 [GNAS] dissociates from Gnb2 group (Gnb1, Gnb2, Gnb3, Gnb4, Gnb5, Gng2, Gng3, Gng4, Gng5, Gng7, Gng8, Gng11, Gng14, Gng12, Gng13, Gngt1, Gngt2, 101954847 [GNG10], 101964645 [GNG10]).
Gnb2 group indirectly activates Mapk3/Mapk1.
Rasd1 indirectly inhibits Gnb2 group and Prkaca/Prkacb.
Melatonin is linked to Mtnr1b and Mtnr1a (relation type not given).
Mtnr1b activates Gnai1 group (Gnai3, Gnai1, Gnai2, Gnb1, Gnb2, Gnb3, Gnb4, Gnb5, Gng2, Gng3, Gng4, Gng5, Gng7, Gng8, Gng11, Gng14, Gng12, Gng13, Gngt1, Gngt2, 101954847 [GNG10], 101964645 [GNG10]) and Gnb3 group (Gnb1, Gnb2, Gnb3, Gnb4, Gnb5, Gng2, Gng3, Gng4, Gng5, Gng7, Gng8, Gng11, Gng14, Gng12, Gng13, Gngt1, Gngt2, 101971998 [GNAQ], 101954847 [GNG10], 101964645 [GNG10]).
Gnai1 group inhibits Adcy1 group.
Gnb3 group activates Plcb1 group (Plcb1, Plcb2, Plcb3, Plcb4).
Plcb1 group is linked to Prkca/Prkcb/Prkcg via Diacylglycerol.
Mtnr1a activates Gnai1 group.
Gnai1 group activates Kcnj3 group (Kcnj3, Kcnj6, Kcnj9, Kcnj5).

Genes
Calm1 (101967074): calmodulin-1 [K02183]
Calml6 (101972436): calmodulin-like protein 6 [K02183]
Calm2 (101972472): calmodulin-2 [K02183]
101975217: calmodulin [K02183]
Calml4 (101975260): calmodulin-like protein 4 isoform X1 [K02183]
101976513: calmodulin [K02183]
Calml5 (101976794): calmodulin-like protein 5 [K02183]
Calm3 (101978138): calmodulin-3 isoform X2 [K02183]
Per2 (101965344): period circadian protein 2 [K02633]
Prkca (101970466): protein kinase C alpha type [K02677; EC 2.7.11.13]
Mtnr1a (101966910): melatonin receptor type 1A [K04285]
Mtnr1b (101966760): melatonin receptor type 1B [K04286]
Prkaca (101963269): cAMP-dependent protein kinase catalytic subunit alpha [K04345; EC 2.7.11.11]
Prkacb (101967689): cAMP-dependent protein kinase catalytic subunit beta isoform X1 [K04345; EC 2.7.11.11]
Gng14 (101956398): putative guanine nucleotide-binding protein G(I)/G(S)/G(O) subunit gamma-14 [K04347]
Gng12 (101975241): guanine nucleotide-binding protein G(I)/G(S)/G(O) subunit gamma-12 [K04347]
Mapk3 (101957333): mitogen-activated protein kinase 3 [K04371; EC 2.7.11.24]
Mapk1 (101970679): mitogen-activated protein kinase 1 [K04371; EC 2.7.11.24]
Fos (101959407): proto-oncogene c-Fos [K04379]
Rps6ka5 (101967363): ribosomal protein S6 kinase alpha-5 isoform X1 [K04445; EC 2.7.11.1]
Camk2b (101958827): calcium/calmodulin-dependent protein kinase type II subunit beta isoform X1 [K04515; EC 2.7.11.17]
Camk2a (101963322): calcium/calmodulin-dependent protein kinase type II subunit alpha isoform X1 [K04515; EC 2.7.11.17]
Camk2g (101968534): calcium/calmodulin-dependent protein kinase type II subunit gamma isoform X6 [K04515; EC 2.7.11.17]
Camk2d (101974296): calcium/calmodulin-dependent protein kinase type II subunit delta isoform X9 [K04515; EC 2.7.11.17]
Gnao1 (101973300): guanine nucleotide-binding protein G(o) subunit alpha [K04534]
Gnb1 (101972729): guanine nucleotide-binding protein G(I)/G(S)/G(T) subunit beta-1 [K04536]
Gnb2 (101978298): guanine nucleotide-binding protein G(I)/G(S)/G(T) subunit beta-2 [K04537]
Gnb4 (101975134): guanine nucleotide-binding protein subunit beta-4 isoform X1 [K04538]
Gnb5 (101963760): guanine nucleotide-binding protein subunit beta-5 [K04539]
Gng3 (101962777): guanine nucleotide-binding protein G(I)/G(S)/G(O) subunit gamma-3 [K04540]
Gng4 (101963674): guanine nucleotide-binding protein G(I)/G(S)/G(O) subunit gamma-4 [K04541]
Gng5 (101965569): guanine nucleotide-binding protein G(I)/G(S)/G(O) subunit gamma-5 [K04542]
Gng7 (101962695): guanine nucleotide-binding protein G(I)/G(S)/G(O) subunit gamma-7 [K04543]
Gng8 (106145241): guanine nucleotide-binding protein G(I)/G(S)/G(O) subunit gamma-8 isoform X2 [K04544]
101954847: guanine nucleotide-binding protein G(I)/G(S)/G(O) subunit gamma-10 [K04545]
101964645: guanine nucleotide-binding protein G(I)/G(S)/G(O) subunit gamma-10 [K04545]
Gng11 (101966092): guanine nucleotide-binding protein G(I)/G(S)/G(O) subunit gamma-11 [K04546]
Gng13 (101970818): guanine nucleotide-binding protein G(I)/G(S)/G(O) subunit gamma-13 [K04547]
Gngt1 (101966388): guanine nucleotide-binding protein G(T) subunit gamma-T1 isoform X1 [K04548]
Gngt2 (101969446): guanine nucleotide-binding protein G(I)/G(S)/G(O) subunit gamma-T2 [K04549]
Adcyap1r1 (101975656): pituitary adenylate cyclase-activating polypeptide type I receptor [K04587]
Gnai3 (101957854): guanine nucleotide-binding protein G(i) subunit alpha-3 isoform X1 [K04630]
Gnai1 (101959882): guanine nucleotide-binding protein G(i) subunit alpha-1 [K04630]
Gnai2 (101974200): guanine nucleotide-binding protein G(i) subunit alpha-2 isoform X1 [K04630]
101967288: guanine nucleotide-binding protein G(s) subunit alpha [K04632]
101971027: guanine nucleotide-binding protein G(s) subunit alpha [K04632]
101971998: guanine nucleotide-binding protein G(q) subunit alpha [K04634]
Cacna1c (101960408): voltage-dependent L-type calcium channel subunit alpha-1C isoform X1 [K04850]
Cacna1d (101956898): voltage-dependent L-type calcium channel subunit alpha-1D isoform X14 [K04851]
Cacna1g (101977530): voltage-dependent T-type calcium channel subunit alpha-1G isoform X2 [K04854]
Cacna1h (101956801): voltage-dependent T-type calcium channel subunit alpha-1H isoform X3 [K04855]
Cacna1h (101967418): voltage-dependent calcium channel T type alpha-1H [K04855]
Cacna1i (101962842): voltage-dependent T-type calcium channel subunit alpha-1I [K04856]
Itpr1 (101962775): inositol 1,4,5-trisphosphate receptor type 1 isoform X9 [K04958]
Itpr3 (101975553): inositol 1,4,5-trisphosphate receptor type 3 isoform X2 [K04960]
Ryr1 (101961602): ryanodine receptor 1 [K04961]
Ryr2 (101956525): ryanodine receptor 2 [K04962]
Ryr3 (101957382): ryanodine receptor 3 isoform X1 [K04963]
Kcnj3 (101966839): potassium inwardly-rectifying channel subfamily J member 3 [K04997]
Kcnj5 (101964580): potassium inwardly-rectifying channel subfamily J member 5 [K04999]
Kcnj6 (101976438): potassium inwardly-rectifying channel subfamily J member 6 [K05000]
Kcnj9 (101967143): potassium inwardly-rectifying channel subfamily J member 9 [K05002]
Gria1 (101958290): glutamate receptor 1 isoform X1 [K05197]
Gria2 (101975335): glutamate receptor 2 isoform X2 [K05198]
Gria3 (101975462): glutamate receptor 3 isoform X1 [K05199]
Gria4 (101978028): glutamate receptor 4 [K05200]
Grin1 (101976382): glutamate receptor ionotropic, NMDA 1 isoform X4 [K05208]
Grin2a (101976449): glutamate receptor ionotropic, NMDA 2A [K05209]
Grin2b (101954934): glutamate receptor ionotropic, NMDA 2B isoform X1 [K05210]
Grin2c (101971140): glutamate receptor ionotropic, NMDA 2C [K05211]
Grin2d (101975537): glutamate receptor ionotropic, NMDA 2D [K05212]
Adcyap1 (101969146): pituitary adenylate cyclase-activating polypeptide [K05262]
Plcb1 (101954421): 1-phosphatidylinositol 4,5-bisphosphate phosphodiesterase beta-1 isoform X1 [K05858; EC 3.1.4.11]
Plcb2 (101958232): 1-phosphatidylinositol 4,5-bisphosphate phosphodiesterase beta-2 isoform X1 [K05858; EC 3.1.4.11]
Plcb3 (101961077): 1-phosphatidylinositol 4,5-bisphosphate phosphodiesterase beta-3 isoform X1 [K05858; EC 3.1.4.11]
Plcb4 (101978560): 1-phosphatidylinositol 4,5-bisphosphate phosphodiesterase beta-4 [K05858; EC 3.1.4.11]
Creb1 (101964691): cyclic AMP-responsive element-binding protein 1 isoform X1 [K05870]
Prkg1 (101965506): cGMP-dependent protein kinase 1 isoform X1 [K07376; EC 2.7.11.12]
Gnb3 (101956319): guanine nucleotide-binding protein G(I)/G(S)/G(T) subunit beta-3 [K07825]
Gng2 (101968522): guanine nucleotide-binding protein G(I)/G(S)/G(O) subunit gamma-2 [K07826]
Rasd1 (101963009): RAS, dexamethasone-induced Ras-related protein 1 [K07843]
Adcy1 (101964920): adenylate cyclase type 1 [K08041; EC 4.6.1.1]
Adcy2 (101968846): adenylate cyclase type 2 isoform X1 [K08042; EC 4.6.1.1]
Adcy3 (101960649): adenylate cyclase type 3 [K08043; EC 4.6.1.1]
Adcy4 (101960436): adenylate cyclase type 4 isoform X1 [K08044; EC 4.6.1.1]
Adcy5 (101977788): adenylate cyclase type 5 isoform X1 [K08045; EC 4.6.1.1]
Adcy6 (101966810): adenylate cyclase type 6 isoform X1 [K08046; EC 4.6.1.1]
Adcy7 (101966082): adenylate cyclase type 7 isoform X1 [K08047; EC 4.6.1.1]
Adcy8 (101954767): adenylate cyclase type 8 isoform X1 [K08048; EC 4.6.1.1]
Adcy9 (101974517): adenylate cyclase type 9 [K08049; EC 4.6.1.1]
101955741: adenylate cyclase 10 [K11265; EC 4.6.1.1]
101962750: adenylate cyclase 10 [K11265; EC 4.6.1.1]
Adcy10 (101977889): adenylate cyclase type 10 isoform X2 [K11265; EC 4.6.1.1]
Gucy1a2 (101963339): guanylate cyclase soluble subunit alpha-2 [K12318; EC 4.6.1.2]
Gucy1a1 (101972878): guanylate cyclase soluble subunit alpha-1 [K12318; EC 4.6.1.2]
101964576: guanylate cyclase soluble subunit beta [K12319; EC 4.6.1.2]
Gucy1b1 (101973168): guanylate cyclase soluble subunit beta-1 isoform X1 [K12319; EC 4.6.1.2]
Nos1 (101957059): nitric oxide synthase, brain [K13240; EC 1.14.13.39]
Prkg2 (101976405): LOW QUALITY PROTEIN: cGMP-dependent protein kinase 2 [K19477; EC 2.7.11.12]
Prkcb (101954994): protein kinase C beta type [K19662; EC 2.7.11.13]
Prkcg (101964638): protein kinase C gamma type [K19663; EC 2.7.11.13]
Per1 (101963637): period circadian protein 1 [K21944]
Per3 (101973942): period circadian protein 3 [K21945]
